Organism: Caldibacillus thermoamylovorans. Proteins placed by automatic annotation (unreviewed entries).

Sub-pathway: IMP from hypoxanthine
Step 1 of 1: hypoxanthine phosphoribosyltransferase (EC 2.4.2.8). Genes: hprT (BT1A1_0069, A0A090IPG9)
  GMP + diphosphate = guanine + 5-phospho-alpha-D-ribose 1-diphosphate [RHEA:25424]
  IMP + diphosphate = hypoxanthine + 5-phospho-alpha-D-ribose 1-diphosphate [RHEA:17973]

Pathway: IMP biosynthesis via salvage pathway (purine metabolism) in Caldibacillus thermoamylovorans.
